Organism: Sorghum bicolor
Source: MapMan bin assignment (PLAZA 5.0)

Genes assigned to this bin (11):
LOC8059002, LOC110433300, Sobic.009G076300, Sobic.010G042500, Sobic.001G327200, Sobic.006G133400, Sobic.009G207800, Sobic.003G026100, Sobic.009G076700, LOC110431380, Sobic.004G071650

MapMan bin: Phytohormone action > signalling peptides > NCRP (non-cysteine-rich-peptide) category > PIP/PIPL-peptide activity > PIP/PIPL-precursor polypeptide
Identifier: 11.10.1.1.1
Parent bin: Phytohormone action > signalling peptides > NCRP (non-cysteine-rich-peptide) category > PIP/PIPL-peptide activity
